# Pcsk6
Organism: Rattus norvegicus (translated from human by orthology)
Identifier: A0A8I5ZLS8

Regulation collected from pathway and interaction resources:
- Pcsk6 acts on Pcsk6 [HPRD, HPRD-phos; PMID 9738469]
- A6KF20 induces transcription of Pcsk6 [ExTRI, NTNU.Curated; PMID 11736660]
- Ascl1 (Achaete-scute homolog 1) represses transcription of Pcsk6 [DoRothEA-A, GEREDB, GOA, HTRI, HTRIdb, Pavlidis2021, ReMap, TRRUST, DoRothEA confidence A; PMID 11736660]
- Ctnnb1 induces transcription of Pcsk6 [TFactS; PMID 12782598]
- E2f2 induces transcription of Pcsk6 [ExTRI, GEREDB, NTNU.Curated, TFactS, DoRothEA confidence D; PMID 17825503]
- Foxp3 regulates transcription of Pcsk6 [HTRIdb; PMID 20554955]
- Neurog1 (Neurogenin-1) induces transcription of Pcsk6 [ExTRI, NTNU.Curated; PMID 11736660]
- Transcription factors without a cited paper, each regulates transcription of Pcsk6: Ets1 [PAZAR, RegNetwork, TRED, DoRothEA confidence A]; Etv4 [ReMap, RegNetwork, TRED, DoRothEA confidence B]